Glycerophospholipid metabolism in Glaciimonas soli

Class: Membrane lipid metabolism. Proteins placed by automatic annotation (unreviewed entries).

Member: glycerol-3-phosphate dehydrogenase [NAD(P)(+)] (EC 1.1.1.94); glycerol-3-phosphate dehydrogenase (NAD(+)) (EC 1.1.1.8). Genes: gpsA (GEV47_06330, A0A843YRD6)
  sn-glycerol 3-phosphate + NAD(+) = dihydroxyacetone phosphate + NADH + H(+) [RHEA:11092]
  sn-glycerol 3-phosphate + NADP(+) = dihydroxyacetone phosphate + NADPH + H(+) [RHEA:11096]
